AGORA2 Lactobacillus oris PB013 T2 3: Thiamine metabolism
Organism: Lactobacillus oris PB013 T2 3
10 reactions and 22 genes.
Reactions are grouped by the subsystem they have in other AGORA2 strains.

- Adenylyl-[ThiS protein] + S-sulfanylcysteine-[IscS protein] + Nicotinamide adenine dinucleotide phosphate - reduced <-> AMP + HS-[IscS protein] + Nicotinamide adenine dinucleotide phosphate + Thiocarboxy-[ThiS protein] in the cytoplasm. tRNA uracil 4-sulfurtransferase, encoded by 908339.3.1805_20.peg.
- ATP + L-cysteine + 1-deoxy-D-xylulose 5-phosphate + L-tyrosine -> 4-Hydroxy-benzyl alcohol + 4-Methyl-5-(2-phosphoethyl)-thiazole + L-alanine + AMP + Carbon dioxide + Water + proton + Diphosphate in the cytoplasm. thiazole phosphate synthesis, encoded by unknown genes and (WP_003712698.1 or HMPREF9265_RS07980 or WP_003712689.1 or HMPREF9265_RS04680 or WP_003713970.1 or WP_003713952.1 or HMPREF9265_RS09175) and unknown genes.
- 2-Methyl-4-amino-5-hydroxymethylpyrimidine diphosphate + 4-Methyl-5-(2-phosphoethyl)-thiazole + proton -> Diphosphate + Thiamin monophosphate in the cytoplasm. thiamine-phosphate diphosphorylase (EC 2.5.1.3), encoded by HMPREF9265_RS02635.
- ATP + Thiamin monophosphate -> ADP + Thiamine diphosphate in the cytoplasm. thiamine-phosphate kinase (EC 2.7.4.16), encoded by HMPREF9265_RS06645 or WP_003713376.1.
- 2-Methyl-4-amino-5-hydroxymethylpyrimidine diphosphate + 4-Methyl-5-[2-(phosphonooxy)ethyl]-1,3-thiazole-2-carboxylate + 2 proton <-> Carbon dioxide + Diphosphate + Thiamin monophosphate in the cytoplasm. Thiamine-phosphate diphosphorylase, encoded by 908339.3.506_5.peg.
- ATP + Thiamin -> AMP + proton + Thiamine diphosphate in the cytoplasm. Thiamin Pyrophosphokinase (Ec 2.7.6.2), encoded by HMPREF9265_RS06910.
- Water + Thiamin -> 4-Amino-5-hydroxymethyl-2-methylpyrimidine + 4-Methyl-5-(2-hydroxyethyl)-thiazole + proton in the cytoplasm. thiaminase (EC 3.5.99.2), encoded by HMPREF9265_RS09700 or HMPREF9265_RS07160 or WP_003713606.1.
- 4-Amino-5-hydroxymethyl-2-methylpyrimidine + ATP -> 4-Amino-2-methyl-5-phosphomethylpyrimidine + ADP + proton in the cytoplasm. hydroxymethylpyrimidine kinase (ATP) (EC 2.7.1.49), encoded by HMPREF9265_RS02630 or HMPREF9265_RS05020.
- 4-Amino-2-methyl-5-phosphomethylpyrimidine + ATP -> 2-Methyl-4-amino-5-hydroxymethylpyrimidine diphosphate + ADP in the cytoplasm. phosphomethylpyrimidine kinase (EC 2.7.4.7), encoded by 908339.3.505_18.peg or 908339.3.980_18.peg.
- 4-Methyl-5-(2-hydroxyethyl)-thiazole + ATP -> 4-Methyl-5-(2-phosphoethyl)-thiazole + ADP + proton in the cytoplasm. hydroxyethylthiazole kinase (EC 2.7.1.50), encoded by HMPREF9265_RS02625 or WP_003711802.1.